One subsystem of EMBL GEMs Desulfoplanes formicivorans Pf12B, a genome-scale metabolic model of Desulfoplanes formicivorans Pf12B: 3 reactions and 2 genes.
The model file names no subsystems; reactions are grouped by the subsystem or pathway that their identifiers have in BiGG, VMH, KEGG or MetaCyc, so a group may be only a fragment of its pathway.

reaction | equation | compartment | EC | gene rule | PMID
Dihydroneopterin aldolase | Dihydroneopterin → Glycolaldehyde + 2 Amino 4 hydroxy 6 hydroxymethyl 7 8 dihydropteridine | cytosol | - | WP_069859529.1 | -
Dihydropteroate synthase | 4-Aminobenzoate + 2 Amino 4 hydroxy 6 hydroxymethyl 7 8 dihydropteridine → Dihydropteroate + H2O | cytosol | - | WP_088178298.1 | -
PABB | Chorismate + Ammonium → 4-amino-4-deoxychorismate + H2O | cytosol | 2.6.1.85 | - | -

Subsystem: Folate biosynthesis